Phenylalanine, tyrosine and tryptophan biosynthesis - Sphingosinicella wutangchuni LY54
KEGG pathway swu00400
Organism: Sphingosinicella wutangchuni LY54 (Prokaryotes > Bacteria > Alphaproteobacteria > Sphingomonas)
Derived from the reference map by orthology, which does not show that the pathway is active here.
Only part of this genome's gene assignments is listed here.
Class: Metabolism > Amino acid metabolism

[Reactions]
- 2-Dehydro-3-deoxy-D-arabino-heptonate 7-phosphate => 3-Dehydroquinate. 2-Dehydro-3-deoxy-D-arabino-heptonate 7-phosphate <=> 3-Dehydroquinate + Orthophosphate (R03083, EC 4.2.3.4). Catalysed by 3-dehydroquinate synthase: aroB (SH591_12575).
